Glycine biosynthesis in Pacificibacter marinus

Class: Amino-acid biosynthesis. Proteins placed by automatic annotation (unreviewed entries).

Sub-pathway: glycine from L-serine
Step 1 of 1: glycine hydroxymethyltransferase (EC 2.1.2.1). Genes: glyA1 (PAM7971_00186, A0A1Y5RBD2)
  (6R)-5,10-methylene-5,6,7,8-tetrahydrofolate + glycine + H2O = (6S)-5,6,7,8-tetrahydrofolate + L-serine [RHEA:15481]
